Organism: Haloglomus irregulare. Proteins placed by automatic annotation (unreviewed entries).

Sub-pathway: CO(2) and NH(3) from urea (urease route)
Step 1 of 1: urease (EC 3.5.1.5). Genes: ureB (DP107_06565, A0A554NB74), ureA (DP107_06555, A0A554NB81), ureC (DP107_06560, A0A554NB88)
  urea + 2 H2O + H(+) = hydrogencarbonate + 2 NH4(+) [RHEA:20557]

Pathway: urea degradation (nitrogen metabolism) in Haloglomus irregulare.
